Wybutosine-tRNA(Phe) biosynthesis in Rhodnius neglectus

Class: tRNA modification. Proteins placed by automatic annotation (unreviewed entries).

Member: tRNA 4-demethylwyosine synthase (AdoMet-dependent) (EC 4.1.3.44). Genes: A0A0P4VT25
  N(1)-methylguanosine(37) in tRNA(Phe) + pyruvate + S-adenosyl-L-methionine = 4-demethylwyosine(37) in tRNA(Phe) + 5'-deoxyadenosine + L-methionine + CO2 + H2O [RHEA:36347]
Member: tRNA(Phe) 7-[(3-amino-3-carboxypropyl)-4-demethylwyosine(37)-N(4)]-methyltransferase (EC 2.1.1.282). Genes: A0A0P4VJD5
  4-demethyl-7-[(3S)-3-amino-3-carboxypropyl]wyosine(37) in tRNA(Phe) + S-adenosyl-L-methionine = 7-[(3S)-3-amino-3-carboxypropyl]wyosine(37) in tRNA(Phe) + S-adenosyl-L-homocysteine + H(+) [RHEA:36635]
Member: tRNA(Phe) {7-[3-amino-3-(methoxycarbonyl)propyl]wyosine(37)-N}-methoxycarbonyltransferase (EC 2.3.1.231); tRNA(Phe) [7-(3-amino-3-carboxypropyl)wyosine(37)-O]-methyltransferase (EC 2.1.1.290). Genes: A0A0P4VS95
  7-[(3S)-(3-amino-3-methoxycarbonyl)propyl]wyosine(37) in tRNA(Phe) + S-adenosyl-L-methionine + CO2 = wybutosine(37) in tRNA(Phe) + S-adenosyl-L-homocysteine + 2 H(+) [RHEA:37119]
  7-[(3S)-3-amino-3-carboxypropyl]wyosine(37) in tRNA(Phe) + S-adenosyl-L-methionine = 7-[(3S)-(3-amino-3-methoxycarbonyl)propyl]wyosine(37) in tRNA(Phe) + S-adenosyl-L-homocysteine [RHEA:36903]
